Exopolysaccharide biosynthesis - Anaerocellum diazotrophicum
KEGG pathway cdia00543
Organism: Anaerocellum diazotrophicum (Prokaryotes > Bacteria > other Bacillota > Caldicellulosiruptor)
Derived from the reference map by orthology, which does not show that the pathway is active here.
Only part of this genome's gene assignments is listed here.
Class: Metabolism > Glycan biosynthesis and metabolism

Genes
  CaldiYA01_03550: serine O-acetyltransferase [K00640; EC 2.3.1.30]
